AMP biosynthesis via salvage pathway in Aspergillus fijiensis CBS 313.89

Class: Purine metabolism. Proteins placed by automatic annotation (unreviewed entries).

Sub-pathway: AMP from adenine
Step 1 of 1: adenine phosphoribosyltransferase (EC 2.4.2.7). Genes: BO72DRAFT_113697 (A0A8G1RPL7)
  AMP + diphosphate = 5-phospho-alpha-D-ribose 1-diphosphate + adenine [RHEA:16609]

Sub-pathway: AMP from adenosine
Step 1 of 1: adenosine kinase (EC 2.7.1.20). Genes: BO72DRAFT_489045 (A0A8G1RIH2)
  adenosine + ATP = AMP + ADP + H(+) [RHEA:20824]
